S-adenosyl-L-methionine biosynthesis in Esox lucius

Class: Amino-acid biosynthesis. Proteins placed by automatic annotation (unreviewed entries).

Sub-pathway: S-adenosyl-L-methionine from L-methionine
Step 1 of 1: methionine adenosyltransferase (EC 2.5.1.6). Genes: ENSELUG00000003216.3 (A0A3P8XAX3), ENSELUG00000009951.3 (A0A3P8XY75), ENSELUG00000014295.3 (A0A3P8YDQ5), ENSELUG00000022377.3 (A0A3P8Z460), ENSELUG00000019566.3 (A0A3P9AFF2)
  L-methionine + ATP + H2O = S-adenosyl-L-methionine + phosphate + diphosphate [RHEA:21080]

Not placed at a step:
Other members. Genes: MAT2B (A0A3P8Z0D8)
